(R)-mevalonate degradation in Diaphorobacter ruginosibacter

Class: Metabolic intermediate metabolism. Proteins placed by automatic annotation (unreviewed entries).

Sub-pathway: (S)-3-hydroxy-3-methylglutaryl-CoA from (R)-mevalonate
Step 1 of 1: hydroxymethylglutaryl-CoA reductase (EC 1.1.1.88). Genes: H9K76_00510 (A0A7G9RP98)
  (R)-mevalonate + 2 NAD(+) + CoA = (3S)-3-hydroxy-3-methylglutaryl-CoA + 2 NADH + 2 H(+) [RHEA:14833]
